Organism: Halpernia frigidisoli. Proteins placed by automatic annotation (unreviewed entries).

Member: lipid IVA 3-deoxy-D-manno-octulosonic acid transferase (EC 2.4.99.12). Genes: SAMN05443292_2477 (A0A1I3HZB5)
  lipid IVA (E. coli) + CMP-3-deoxy-beta-D-manno-octulosonate = alpha-Kdo-(2->6)-lipid IVA (E. coli) + CMP + H(+) [RHEA:28066]

Pathway: LPS core biosynthesis (bacterial outer membrane biogenesis) in Halpernia frigidisoli.
